Organism: Loigolactobacillus bifermentans DSM 20003. Proteins placed by automatic annotation (unreviewed entries).

Sub-pathway: malonyl-CoA from acetyl-CoA
Step 1 of 1: acetyl-CoA carboxytransferase (EC 2.1.3.15). Genes: accD (FC07_GL001640, A0A0R1GFV2), FC07_GL001641 (A0A0R1GLU6), FC07_GL002216 (A0A0R1GZU6), accD (FC07_GL002215, A0A0R1GZU9)
  N(6)-carboxybiotinyl-L-lysyl-[protein] + acetyl-CoA = N(6)-biotinyl-L-lysyl-[protein] + malonyl-CoA [RHEA:54728]

Pathway: malonyl-CoA biosynthesis (lipid metabolism) in Loigolactobacillus bifermentans DSM 20003.
